Organism: Aegilops tauschii
Source: MapMan bin assignment (PLAZA 5.0)

ATP-binding component CcmA (1):
AET2Gv21048300

Integral membrane component CcmB (5):
AET1Gv20626900, AET4Gv20379500, AET6Gv20578400, AET4Gv20047800, AET3Gv20466000

Component CcmC (18):
AET0Gv20081400 AET6Gv20578500 AET3Gv20195400 AET4Gv20314200 AET3Gv20195700 AET0Gv20114800 AET4Gv20592300 AET0Gv20151300 AET5Gv20549800 AET4Gv20380900 AET1Gv20353200 AET0Gv20107500 AET2Gv20551800 AET4Gv20292900 AET7Gv21311700 AET5Gv20191900 AET7Gv20706600 AET0Gv20081000

MapMan bin: Cellular respiration > oxidative phosphorylation > cytochrome c > CCM cytochrome c maturation system (system I) > CcmABC complex
Identifier: 2.4.4.2.1
Parent bin: Cellular respiration > oxidative phosphorylation > cytochrome c > CCM cytochrome c maturation system (system I)
Child terms with annotated genes: Cellular respiration > oxidative phosphorylation > cytochrome c > CCM cytochrome c maturation system (system I) > CcmABC complex > ATP-binding component CcmA (1); Cellular respiration > oxidative phosphorylation > cytochrome c > CCM cytochrome c maturation system (system I) > CcmABC complex > integral membrane component CcmB (5); Cellular respiration > oxidative phosphorylation > cytochrome c > CCM cytochrome c maturation system (system I) > CcmABC complex > component CcmC (18)
